Organism: Sequoiadendron giganteum
Source: MapMan bin assignment (PLAZA 5.0)

ABC1 family (73):
SEGI_00370, SEGI_00911, SEGI_00969, SEGI_00972, SEGI_01071, SEGI_01696, SEGI_02890, SEGI_04285, SEGI_05233, SEGI_06002, SEGI_06201, SEGI_06224, SEGI_07184, SEGI_07761, SEGI_08181, SEGI_09332, SEGI_09574, SEGI_10984, SEGI_11153, SEGI_11502, SEGI_11927, SEGI_12527, SEGI_14462, SEGI_14554, SEGI_14643,
SEGI_14852, SEGI_15065, SEGI_15971, SEGI_16561, SEGI_17108, SEGI_17623, SEGI_18247, SEGI_18786, SEGI_18793, SEGI_18965, SEGI_19159, SEGI_19829, SEGI_20793, SEGI_21452, SEGI_21471, SEGI_22428, SEGI_23165, SEGI_24968, SEGI_26289, SEGI_27401, SEGI_27410, SEGI_27453, SEGI_27486, SEGI_28727, SEGI_28941,
SEGI_29259, SEGI_30107, SEGI_30815, SEGI_30819, SEGI_31053, SEGI_31068, SEGI_31892, SEGI_32175, SEGI_32257, SEGI_33379, SEGI_33838, SEGI_34748, SEGI_34830, SEGI_36492, SEGI_36494, SEGI_36699, SEGI_37609, SEGI_39206, SEGI_40043, SEGI_40204, SEGI_40322, SEGI_40447, SEGI_40675

ABC2 family (79):
SEGI_00988, SEGI_01033, SEGI_02089, SEGI_03560, SEGI_03596, SEGI_03685, SEGI_05329, SEGI_05622, SEGI_05658, SEGI_05801, SEGI_07960, SEGI_08007, SEGI_08155, SEGI_09381, SEGI_09837, SEGI_10523, SEGI_11219, SEGI_11874, SEGI_12362, SEGI_12607, SEGI_13869, SEGI_13874, SEGI_14229, SEGI_14328, SEGI_14576,
SEGI_14727, SEGI_15288, SEGI_16070, SEGI_17056, SEGI_17546, SEGI_17572, SEGI_17771, SEGI_18209, SEGI_18817, SEGI_18878, SEGI_19381, SEGI_19428, SEGI_19608, SEGI_20554, SEGI_20774, SEGI_20778, SEGI_21250, SEGI_22416, SEGI_22862, SEGI_22997, SEGI_24394, SEGI_26298, SEGI_26325, SEGI_27072, SEGI_27518,
SEGI_27907, SEGI_29738, SEGI_29856, SEGI_29974, SEGI_30581, SEGI_30801, SEGI_32156, SEGI_32734, SEGI_32738, SEGI_32944, SEGI_33008, SEGI_33749, SEGI_34211, SEGI_34392, SEGI_35245, SEGI_35399, SEGI_35758, SEGI_36359, SEGI_36713, SEGI_37287, SEGI_37698, SEGI_38844, SEGI_38941, SEGI_39183, SEGI_39282,
SEGI_39862, SEGI_40764, SEGI_41185, SEGI_41359

MapMan bin: Solute transport > primary active transport > ABC superfamily
Identifier: 24.1.3
Parent bin: Solute transport > primary active transport
Child terms with annotated genes: Solute transport > primary active transport > ABC superfamily > ABC1 family (73); Solute transport > primary active transport > ABC superfamily > ABC2 family (79)
